Responses to stimuli: abiotic stimuli and stresses

Organism: Helianthus annuus
Source: Plant Reactome R-HAN-8932729; GO: response to stimulus (GO:0050896)

Inferred computationally, by protein orthology, from the curated rice pathway; names of forms and residue numbers follow that pathway's proteins.

Child pathways:
- Response to cold temperature
- Response to Drought
- Flowering under drought stress
- Response to heavy metals
- Response to salinity
- Gravitropism under normal or artificial gravity environments

Participating genes (sub-pathways included) (368): HanXRQr2_Chr01g0026151, HanXRQr2_Chr01g0026171, HanXRQr2_Chr02g0057131, HanXRQr2_Chr02g0057181, HanXRQr2_Chr02g0057191, HanXRQr2_Chr03g0096001, HanXRQr2_Chr04g0141841, HanXRQr2_Chr04g0150921, HanXRQr2_Chr05g0200611, HanXRQr2_Chr05g0208711, HanXRQr2_Chr07g0293881, HanXRQr2_Chr08g0340071, HanXRQr2_Chr08g0344521, HanXRQr2_Chr09g0390701, HanXRQr2_Chr09g0390791, HanXRQr2_Chr09g0400821, HanXRQr2_Chr10g0431641, HanXRQr2_Chr15g0696231, HanXRQr2_Chr16g0768451, LOC110864015, LOC110864025, LOC110864192, LOC110864209, LOC110864368, LOC110864436, LOC110864494, LOC110864572, LOC110864716, LOC110865259, LOC110865449, LOC110865468, LOC110865520, LOC110865721, LOC110865780, LOC110865963, LOC110866205, LOC110866303, LOC110866308, LOC110866724, LOC110866810, LOC110866906, LOC110867051, LOC110867052, LOC110867786, LOC110867915, LOC110868069, LOC110868153, LOC110868317, LOC110868318, LOC110868323, LOC110868334, LOC110868335, LOC110868358, LOC110868435, LOC110868561, LOC110868634, LOC110869188, LOC110869231, LOC110869264, LOC110869273, LOC110869297, LOC110869655, LOC110871839, LOC110871882, LOC110871966, LOC110872097, LOC110872115, LOC110872218, LOC110872387, LOC110872653, LOC110872758, LOC110872776, LOC110872802, LOC110872803, LOC110872804, LOC110873138, LOC110873143, LOC110873218, LOC110873322, LOC110873324, LOC110873325, LOC110873363, LOC110873637, LOC110873662, LOC110873837, LOC110873889, LOC110874448, LOC110875557, LOC110875713, LOC110875755, LOC110876054, LOC110876470, LOC110877081, LOC110877781, LOC110877809, LOC110877859, LOC110877907, LOC110877945, LOC110878258, LOC110878648, LOC110878649, LOC110878745, LOC110878858, LOC110879041, LOC110879166, LOC110879204, LOC110879395, LOC110879426, LOC110879465, LOC110879470, LOC110879506, LOC110879583, LOC110879669, LOC110879865, LOC110880030, LOC110880065, LOC110880238, LOC110880541, LOC110882744, LOC110883133, LOC110883796, LOC110884078, LOC110884179, LOC110884523, LOC110884546, LOC110884547, LOC110884757, LOC110884793, LOC110885250, LOC110885964, LOC110886006, LOC110886199, LOC110886457, LOC110886466, LOC110886507, LOC110886836, LOC110886955, LOC110888396, LOC110889069, LOC110889315, LOC110889419, LOC110889485, LOC110889587, LOC110889742, LOC110889792, LOC110889853, LOC110890308, LOC110890368, LOC110890411, LOC110890605, LOC110890809, LOC110890906, LOC110891505, LOC110891741, LOC110893737, LOC110894102, LOC110894311, LOC110894515, LOC110895309, LOC110895536, LOC110895591, LOC110895736, LOC110895847, LOC110897381, LOC110897510, LOC110897519, LOC110898252, LOC110898273, LOC110898782, LOC110898937, LOC110899111, LOC110899400, LOC110899678, LOC110900005, LOC110900073, LOC110901781, LOC110903171, LOC110903287, LOC110903427, LOC110903505, LOC110903507, LOC110903848, LOC110904013, LOC110904303, LOC110904313, LOC110904450, LOC110904451, LOC110904457, LOC110904474, LOC110904663, LOC110904897, LOC110904932, LOC110905077, LOC110905744, LOC110905972, LOC110907697, LOC110908206, LOC110908791, LOC110908878, LOC110908890, LOC110908961, LOC110908968, LOC110909038, LOC110909911, LOC110910249, LOC110910315, LOC110910885, LOC110911072, LOC110911103, LOC110911125, LOC110911421, LOC110911573, LOC110911650, LOC110911726, LOC110911759, LOC110911761, LOC110911781, LOC110911782, LOC110911811, LOC110911819, LOC110911866, LOC110912119, LOC110912305, LOC110912396, LOC110912424, LOC110912477, LOC110912487, LOC110912541, LOC110912626, LOC110912919, LOC110913684, LOC110913693, LOC110913730, LOC110913783, LOC110913789, LOC110913792, LOC110914564, LOC110914569, LOC110914577, LOC110914686, LOC110914710, LOC110914942, LOC110915061, LOC110915078, LOC110915197, LOC110915202, LOC110915328, LOC110915557, LOC110915804, LOC110915892, LOC110916031, LOC110916165, LOC110916330, LOC110916593, LOC110917118, LOC110917193, LOC110917227, LOC110917525, LOC110917649, LOC110917684, LOC110917737, LOC110918026, LOC110918063, LOC110918170, LOC110918431, LOC110918506, LOC110918938, LOC110919206, LOC110919209, LOC110919788, LOC110920624, LOC110920693, LOC110920756, LOC110921039, LOC110921460, LOC110921506, LOC110921568, LOC110922010, LOC110922861, LOC110922966, LOC110923323, LOC110923712, LOC110923973, LOC110924134, LOC110925311, LOC110925586, LOC110925968, LOC110926092, LOC110926316, LOC110926365, LOC110926454, LOC110926551, LOC110926648, LOC110926776, LOC110926979, LOC110927048, LOC110927234, LOC110927456, LOC110928212, LOC110928311, LOC110929053, LOC110929119, LOC110929192, LOC110929328, LOC110929336, LOC110929377, LOC110929450, LOC110929512, LOC110929591, LOC110929705, LOC110929764, LOC110930065, LOC110930168, LOC110930298, LOC110930675, LOC110930873, LOC110931030, LOC110933853, LOC110934840, LOC110935743, LOC110935881, LOC110936062, LOC110936100, LOC110936115, LOC110936130, LOC110936255, LOC110936424, LOC110936701, LOC110936846, LOC110936939, LOC110936966, LOC110937000, LOC110937211, LOC110937240, LOC110937281, LOC110937495, LOC110937693, LOC110938034, LOC110938197, LOC110939809, LOC110939854, LOC110939907, LOC110939976, LOC110940069, LOC110940261, LOC110940323, LOC110940425, LOC110941072, LOC110941246, LOC110941247, LOC110941248, LOC110941432, LOC110941458, LOC110941704, LOC110941862, LOC110941925, LOC110942058, LOC110942157, LOC110942307, LOC110942352, LOC110942401, LOC110942438, LOC110944018, LOC110944044, LOC110944532, LOC118485520, LOC118485523, LOC118488338
Oryza sativa Japonica Group genes: RBOHE, RBOHF